Organism: Bradyrhizobium diazoefficiens USDA 110. Proteins placed by automatic annotation (unreviewed entries).

Sub-pathway: FAD from FMN
Step 1 of 1: FAD synthase (EC 2.7.7.2); riboflavin kinase (EC 2.7.1.26). Genes: ribF (Q89DF9)
  FMN + ATP + H(+) = FAD + diphosphate [RHEA:17237]
  riboflavin + ATP = FMN + ADP + H(+) [RHEA:14357]

Pathway: FAD biosynthesis (cofactor biosynthesis) in Bradyrhizobium diazoefficiens USDA 110.
